Phenylalanine, tyrosine and tryptophan biosynthesis - Corynebacterium auriscanis
KEGG pathway caus00400
Organism: Corynebacterium auriscanis (Prokaryotes > Bacteria > Actinomycetota > Corynebacterium)
Genes are placed on KEGG's reference pathway by orthology. The organism may not use every step.
Only part of this genome's gene assignments is listed here.
Class: Metabolism > Amino acid metabolism

Shikimate pathway, phosphoenolpyruvate + erythrose-4P => chorismate (module M00022, partly present):
Step 1: Phosphoenolpyruvate + D-Erythrose 4-phosphate => 2-Dehydro-3-deoxy-D-arabino-heptonate 7-phosphate. Phosphoenolpyruvate + D-Erythrose 4-phosphate + H2O <=> 2-Dehydro-3-deoxy-D-arabino-heptonate 7-phosphate + Orthophosphate (R01826, EC 2.5.1.54). Catalysed by 3-deoxy-7-phosphoheptulonate synthase: aroG (CAURIC_04055).
Step 2: 2-Dehydro-3-deoxy-D-arabino-heptonate 7-phosphate => 3-Dehydroquinate. 2-Dehydro-3-deoxy-D-arabino-heptonate 7-phosphate <=> 3-Dehydroquinate + Orthophosphate (R03083, EC 4.2.3.4). Catalysed by 3-dehydroquinate synthase: aroB (CAURIC_05630).
Step 3: 3-Dehydroquinate <=> 3-Dehydroshikimate. 3-Dehydroquinate <=> 3-Dehydroshikimate + H2O (R03084, EC 4.2.1.10). Catalysed by 3-dehydroquinate dehydratase II: aroQ (CAURIC_05625).
Step 4: 3-Dehydroshikimate <=> Shikimate. Reaction R02413.
Step 5: Shikimate => Shikimate 3-phosphate. ATP + Shikimate <=> ADP + Shikimate 3-phosphate (R02412, EC 2.7.1.71). Catalysed by shikimate kinase: aroK (CAURIC_05635).
Step 6: Shikimate 3-phosphate <=> 5-O-(1-Carboxyvinyl)-3-phosphoshikimate. Phosphoenolpyruvate + Shikimate 3-phosphate <=> Orthophosphate + 5-O-(1-Carboxyvinyl)-3-phosphoshikimate (R03460, EC 2.5.1.19). Catalysed by 3-phosphoshikimate 1-carboxyvinyltransferase: aroA (CAURIC_08850).
Step 7: 5-O-(1-Carboxyvinyl)-3-phosphoshikimate => Chorismate. 5-O-(1-Carboxyvinyl)-3-phosphoshikimate <=> Chorismate + Orthophosphate (R01714, EC 4.2.3.5). Catalysed by chorismate synthase: aroC (CAURIC_05640).

Tryptophan biosynthesis, chorismate => tryptophan (module M00023, partly present):
Step 1: Chorismate => Anthranilate. Chorismate + Ammonia <=> Anthranilate + Pyruvate + H2O (R00985, EC 4.1.3.27). Catalysed by anthranilate synthase component I: trpE2 (CAURIC_04365). Alternatively: Chorismate + L-Glutamine <=> Anthranilate + Pyruvate + L-Glutamate (R00986, EC 4.1.3.27). Catalysed by anthranilate synthase component I: trpE2.
Step 2: Anthranilate <=> N-(5-Phospho-D-ribosyl)anthranilate. N-(5-Phospho-D-ribosyl)anthranilate + Diphosphate <=> Anthranilate + 5-Phospho-alpha-D-ribose 1-diphosphate (R01073, EC 2.4.2.18). Catalysed by anthranilate phosphoribosyltransferase: trpD (CAURIC_03985).
Step 3: N-(5-Phospho-D-ribosyl)anthranilate <=> 1-(2-Carboxyphenylamino)-1-deoxy-D-ribulose 5-phosphate (R03509, EC 5.3.1.24). Catalysed by phosphoribosyl isomerase A: priA1 (CAURIC_04345).
Step 4: 1-(2-Carboxyphenylamino)-1-deoxy-D-ribulose 5-phosphate <=> Indoleglycerol phosphate. 1-(2-Carboxyphenylamino)-1-deoxy-D-ribulose 5-phosphate <=> Indoleglycerol phosphate + CO2 + H2O (R03508, EC 4.1.1.48). Catalysed by indole-3-glycerol phosphate synthase: trpC (CAURIC_04375).
Step 5: Indoleglycerol phosphate <=> L-Tryptophan. L-Serine + Indoleglycerol phosphate <=> L-Tryptophan + D-Glyceraldehyde 3-phosphate + H2O (R02722, EC 4.2.1.20). Catalysed by tryptophan synthase alpha chain: trpA (CAURIC_04385); tryptophan synthase beta chain: trpB (CAURIC_04380).

Further reactions:
- Prephenate => Phenylpyruvate. Prephenate <=> Phenylpyruvate + H2O + CO2 (R01373, EC 4.2.1.51). Catalysed by prephenate dehydratase: pheA (CAURIC_00945).
- Phenylpyruvate <=> L-Phenylalanine. L-Phenylalanine + 2-Oxoglutarate <=> Phenylpyruvate + L-Glutamate (R00694, EC 2.6.1.9). Catalysed by histidinol-phosphate aminotransferase: hisC (CAURIC_04325), pat2 (CAURIC_11035).
- 3-(4-Hydroxyphenyl)pyruvate <=> L-Tyrosine. L-Tyrosine + 2-Oxoglutarate <=> 3-(4-Hydroxyphenyl)pyruvate + L-Glutamate (R00734, EC 2.6.1.9). Catalysed by histidinol-phosphate aminotransferase: hisC, pat2.
- L-Arogenate => L-Phenylalanine. L-Arogenate <=> L-Phenylalanine + H2O + CO2 (R00691, EC 4.2.1.51). Catalysed by prephenate dehydratase: pheA.
- Indoleglycerol phosphate <=> Indole. Indoleglycerol phosphate <=> Indole + D-Glyceraldehyde 3-phosphate (R02340, EC 4.2.1.20). Catalysed by tryptophan synthase alpha chain: trpA; tryptophan synthase beta chain: trpB.
- Indole => L-Tryptophan. L-Serine + Indole <=> L-Tryptophan + H2O (R00674, EC 4.2.1.20). Catalysed by tryptophan synthase alpha chain: trpA; tryptophan synthase beta chain: trpB.
